A KEGG organism pathway
Organism: Scomber japonicus (chub mackerel) (Eukaryotes > Animals > Fishes > other Teleostei)
Derived from the reference map by orthology, which does not show that the pathway is active here.

[Reaction sequence 1 (genes listed for only part of it)]
1) L-Aspartate => Iminoaspartate. L-Aspartate + NAD+ <=> Iminoaspartate + NADH + H+ (R07410, EC 1.4.1.21). Catalysed by aspartate dehydrogenase: aspdh (128378739). Alternatively: L-Aspartate + NADP+ <=> Iminoaspartate + NADPH + H+ (R07407, EC 1.4.1.21). Catalysed by aspartate dehydrogenase: aspdh.
2) Iminoaspartate => Quinolinate. Reaction R04292. No gene is listed for this step.
3) Quinolinate => Nicotinate D-ribonucleotide. Nicotinate D-ribonucleotide + Diphosphate + CO2 <=> Quinolinate + 5-Phospho-alpha-D-ribose 1-diphosphate (R03348, EC 2.4.2.19). Catalysed by nicotinate-nucleotide pyrophosphorylase (carboxylating): 128369824.
4) Nicotinate D-ribonucleotide <=> Deamino-NAD+. ATP + Nicotinate D-ribonucleotide <=> Diphosphate + Deamino-NAD+ (R03005, EC 2.7.7.1, 2.7.7.18). Catalysed by nicotinamide mononucleotide adenylyltransferase: nmnat1 (128357421), nmnat3 (128368512), nmnat2 (128368694).
5) Deamino-NAD+ => NAD+. ATP + Deamino-NAD+ + L-Glutamine + H2O <=> AMP + Diphosphate + NAD+ + L-Glutamate (R00257, EC 6.3.5.1). Catalysed by NAD+ synthase (glutamine-hydrolysing): nadsyn1 (128361998).

[Further reactions]
  Nicotinate D-ribonucleotide <=> Nicotinate. Nicotinate D-ribonucleotide + Diphosphate + ADP + Orthophosphate <=> Nicotinate + 5-Phospho-alpha-D-ribose 1-diphosphate + ATP + H2O + H+ (R01724, EC 6.3.4.21). Catalysed by nicotinate phosphoribosyltransferase: naprt (128361404).
  Nicotinate D-ribonucleotide => Nicotinate D-ribonucleoside. Nicotinate D-ribonucleotide + H2O <=> Nicotinate D-ribonucleoside + Orthophosphate (R03346, EC 3.1.3.5). Catalysed by 5'-nucleotidase: 128359171, nt5c2a (128372765), nt5c1aa (128374227), 128375398, 128375497, 128377080, nt5c2l1 (128380214), nt5c2b (128381460), 128381754; 5'-nucleotidase: nt5e (128377276).
  Nicotinate D-ribonucleoside <=> Nicotinate. Nicotinate D-ribonucleoside + Orthophosphate <=> Nicotinate + alpha-D-Ribose 1-phosphate + H+ (R02295, EC 2.4.2.1). Catalysed by purine-nucleoside phosphorylase: pnp4a (128356109), pnp6 (128359484), pnp4b (128367050), pnp5b (128368872), pnp5a (128383952).
  Nicotinate D-ribonucleoside => Nicotinate D-ribonucleotide. Nicotinate D-ribonucleotide + ADP <=> Nicotinate D-ribonucleoside + ATP (R03347, EC 2.7.1.173). Catalysed by nicotinamide/nicotinate riboside kinase: mibp2 (128359080), mibp (128361470), nmrk1 (128364593), 128368539.
  Deamino-NAD+ => Nicotinate D-ribonucleotide. Deamino-NAD+ + H2O <=> AMP + Nicotinate D-ribonucleotide (R03004, EC 3.6.1.22, 3.6.1.9). Catalysed by ectonucleotide pyrophosphatase/phosphodiesterase family member 1/3: 128374592, enpp1 (128377220); NAD+ diphosphatase: nudt12 (128364327), nudt13 (128381603).
  NAD+ => Nicotinamide. NAD+ + H2O <=> Nicotinamide + ADP-ribose (R00102, EC 3.2.2.6). Catalysed by ADP-ribosyl cyclase 1: 128382486, 128382843; NAD(+) hydrolase SARM1: sarm1 (128360252).
  1-Methylnicotinamide => N1-Methyl-4-pyridone-5-carboxamide. 1-Methylnicotinamide + Oxygen + H2O <=> N1-Methyl-4-pyridone-5-carboxamide + Hydrogen peroxide + H+ (R04085, EC 1.2.3.1). Catalysed by aldehyde oxidase: aox6 (128354428).
  1-Methylnicotinamide => N1-Methyl-2-pyridone-5-carboxamide. 1-Methylnicotinamide + Oxygen + H2O <=> N1-Methyl-2-pyridone-5-carboxamide + Hydrogen peroxide + H+ (R08408, EC 1.2.3.1). Catalysed by aldehyde oxidase: aox6.
  NAD+ => Nicotinamide D-ribonucleotide. NAD+ + H2O <=> AMP + Nicotinamide D-ribonucleotide (R00103, EC 3.6.1.22, 3.6.1.9). Catalysed by ectonucleotide pyrophosphatase/phosphodiesterase family member 1/3: 128374592, enpp1; NAD+ diphosphatase: nudt12, nudt13.
  Nicotinamide D-ribonucleotide <=> NAD+. ATP + Nicotinamide D-ribonucleotide <=> Diphosphate + NAD+ (R00137, EC 2.7.7.1, 2.7.7.18). Catalysed by nicotinamide mononucleotide adenylyltransferase: nmnat1, nmnat3, nmnat2.
  NAD+ => NADP+. ATP + NAD+ <=> ADP + NADP+ (R00104, EC 2.7.1.23). Catalysed by NAD+ kinase: nadka (128357351), nadkb (128368906), nadk2 (128380488).
  NADP+ => Nicotinamide. NADP+ + Nicotinate <=> Nicotinamide + Nicotinic acid adenine dinucleotide phosphate (R00119, EC 2.4.99.20). Catalysed by ADP-ribosyl cyclase 1: 128382486, 128382843.
  NAD+ => Nicotinamide. NAD+ + Histone N6-acetyl-L-lysine + H2O <=> Nicotinamide + Histone-L-lysine + O-Acetyl-ADP-ribose + H+ (R10633, EC 2.3.1.286). Catalysed by NAD-dependent protein deacetylase sirtuin 1: sirt1 (128372556); NAD-dependent protein deacetylase sirtuin 2: sirt2 (128360236); NAD-dependent protein deacetylase sirtuin 3: sirt3 (128354968), si:dkey-103i16.6 (128358697); NAD-dependent protein deacetylase/lipoamidase sirtuin 4: sirt4 (128355845); NAD-dependent protein deacetylase sirtuin 5: 128361508, 128369210; NAD-dependent protein deacetylase sirtuin 6: sirt6 (128368880); NAD-dependent protein deacetylase sirtuin 7: sirt7 (128370487).
  NAD+ => Nicotinamide. NAD+ + Protein N6-acetyl-L-lysine + H2O <=> Nicotinamide + Protein lysine + O-Acetyl-ADP-ribose + H+ (R10634, EC 2.3.1.286). Catalysed by NAD-dependent protein deacetylase sirtuin 1: sirt1; NAD-dependent protein deacetylase sirtuin 2: sirt2; NAD-dependent protein deacetylase sirtuin 3: sirt3, si:dkey-103i16.6; NAD-dependent protein deacetylase/lipoamidase sirtuin 4: sirt4; NAD-dependent protein deacetylase sirtuin 5: 128361508, 128369210; NAD-dependent protein deacetylase sirtuin 6: sirt6; NAD-dependent protein deacetylase sirtuin 7: sirt7.
  NAD+ <=> NADP+. NADPH + NAD+ + H+ <=> NADP+ + NADH + H+ (R13176, EC 7.1.1.1). Catalysed by proton-translocating NAD(P)+ transhydrogenase: 128362481, nnt (128380583).
  Nicotinamide D-ribonucleotide <=> Nicotinamide. Nicotinamide D-ribonucleotide + Diphosphate <=> Nicotinamide + 5-Phospho-alpha-D-ribose 1-diphosphate (R01271, EC 2.4.2.12). Catalysed by nicotinamide phosphoribosyltransferase: nampt1 (128353440), nampt2 (128356211).
  Nicotinamide D-ribonucleotide => Nicotinamide-beta-riboside. Nicotinamide D-ribonucleotide + H2O <=> Nicotinamide-beta-riboside + Orthophosphate (R02323, EC 3.1.3.5). Catalysed by 5'-nucleotidase: 128359171, nt5c2a, nt5c1aa, 128375398, 128375497, 128377080, nt5c2l1, nt5c2b, 128381754; 5'-nucleotidase: nt5e.
  Nicotinamide-beta-riboside <=> Nicotinamide. Nicotinamide-beta-riboside + Orthophosphate <=> Nicotinamide + alpha-D-Ribose 1-phosphate (R02294, EC 2.4.2.1). Catalysed by purine-nucleoside phosphorylase: pnp4a, pnp6, pnp4b, pnp5b, pnp5a.
  Nicotinamide-beta-riboside => Nicotinamide D-ribonucleotide. ATP + Nicotinamide-beta-riboside <=> ADP + Nicotinamide D-ribonucleotide (R02324, EC 2.7.1.22). Catalysed by nicotinamide/nicotinate riboside kinase: mibp2, mibp, nmrk1, 128368539.

The pathway described above: Nicotinate and nicotinamide metabolism - Scomber japonicus (chub mackerel)
KEGG pathway sjo00760
Class: Metabolism > Metabolism of cofactors and vitamins

[Modules complete in this genome]
  NAD biosynthesis, tryptophan => quinolinate => NAD (M00912)
